A KEGG organism pathway
Organism: Lysinibacillus capsici (Prokaryotes > Bacteria > Bacilli > Lysinibacillus)
Genes are placed on KEGG's reference pathway by orthology. The organism may not use every step.

Genes:
- nth (ICJ70_16900): endonuclease III [K10773; EC 3.2.2.-, 4.2.99.18]
- ICJ70_21945: uracil-DNA glycosylase [K03648; EC 3.2.2.27]
- mutY (ICJ70_04280): A/G-specific adenine glycosylase [K03575; EC 3.2.2.31]
- mutM (ICJ70_07125): bifunctional DNA-formamidopyrimidine glycosylase/DNA-(apurinic or apyrimidinic site) lyase [K10563; EC 3.2.2.23, 4.2.99.18]
- ICJ70_12060: DNA-3-methyladenine glycosylase 2 family protein [K01247; EC 3.2.2.21]
- ICJ70_17155: DNA-3-methyladenine glycosylase 2 family protein [K01247; EC 3.2.2.21]
- ICJ70_14750: DNA-3-methyladenine glycosylase I [K01246; EC 3.2.2.20]
- xth (ICJ70_02995): exodeoxyribonuclease III [K01142; EC 3.1.11.2]
- ICJ70_08960: deoxyribonuclease IV [K01151; EC 3.1.21.2]
- polA (ICJ70_07120): DNA polymerase I [K02335; EC 2.7.7.7]
- recJ (ICJ70_08140): single-stranded-DNA-specific exonuclease RecJ [K07462; EC 3.1.-.-]
- ligA (ICJ70_03865): NAD-dependent DNA ligase LigA [K01972; EC 6.5.1.2]

Name of this pathway: Base excision repair - Lysinibacillus capsici
KEGG pathway lcap03410
Class: Genetic Information Processing > Replication and repair
